Organism: Calamus simplicifolius
Source: MapMan bin assignment (PLAZA 5.0)

Genes assigned to this bin (2):
- CALSI_Maker00003879
- CALSI_Maker00044227

MapMan bin: Cellular respiration > tricarboxylic acid cycle > succinate dehydrogenase complex > components > membrane-anchor component SDH4
Identifier: 2.3.6.1.4
Parent bin: Cellular respiration > tricarboxylic acid cycle > succinate dehydrogenase complex > components
